# Nucleotide metabolism > purines > phosphotransfers > adenylate kinase

Organism: Beta vulgaris
Source: MapMan bin assignment (PLAZA 5.0)

Genes assigned to this bin (6):
EL10Ac1g00150, EL10As4g23425, EL10Ac2g03203, EL10Ac7g17318, EL10Ac8g18828, EL10Ac2g03537

Identifier: 6.1.4.1
Parent bin: Nucleotide metabolism > purines > phosphotransfers
